Pyrimidine synthesis in Micrococcus luteus trpE16
Subsystem of AGORA2 Micrococcus luteus trpE16, a genome-scale metabolic model of Micrococcus luteus trpE16, version 2.01. It holds 9 reactions and 13 genes.
Reactions are grouped by the subsystem they have in other AGORA2 strains.

1. Carbamoyl-Phosphate Synthase (Glutamine-Hydrolysing) (CBPS), EC 6.3.5.5
   2 ATP + L-glutamine + H2O + Bicarbonate => 2 ADP + Carbamoyl phosphate + L-glutamate + 2 H+ + phosphate  (cytoplasm)
   Genes: Micrococcus_luteus_trpE16__.RAST.CDS.1241 and Micrococcus_luteus_trpE16__.RAST.CDS.1242
   Rhea 18636; KEGG R00575; MetaNetX MNXR96485

2. aspartate carbamoyltransferase (ASPCT), EC 2.1.3.2
   L-aspartate + Carbamoyl phosphate => N-Carbamoyl-L-aspartate + H+ + phosphate  (cytoplasm)
   Genes: Micrococcus_luteus_trpE16__.RAST.CDS.1245
   Rhea 20016; KEGG R01397; MetaNetX MNXR96080

3. Dihydroorotase (DHORTS), EC 3.5.2.3
   (S)-dihydroorotate + H2O <=> N-Carbamoyl-L-aspartate + H+  (cytoplasm)
   Genes: Micrococcus_luteus_trpE16__.RAST.CDS.1244
   Rhea 24299; KEGG R01993; MetaNetX MNXR97428

4. CTP Synthase (Glutamine) (CTPS2), EC 6.3.4.2
   ATP + L-glutamine + H2O + UTP => ADP + CTP + L-glutamate + 2 H+ + phosphate  (cytoplasm)
   Genes: Micrococcus_luteus_trpE16__.RAST.CDS.1402
   Rhea 26429; KEGG R00573; MetaNetX MNXR96945

5. dihydoorotic acid dehydrogenase (quinone8) (DHORD2), EC 1.3.5.2
   (S)-dihydroorotate + Ubiquinone-8 => Orotate + Ubiquinol-8  (cytoplasm)
   Genes: Micrococcus_luteus_trpE16__.RAST.CDS.1206
   MetaNetX MNXR68704

6. Orotidine-5-phosphate pyrophosphate phosphoribosyltransferase (OROTPT), EC 2.4.2.10
   Orotate + 5-Phospho-alpha-D-ribose 1-diphosphate => Orotidine 5-phosphate + Diphosphate  (cytoplasm)
   Genes: Micrococcus_luteus_trpE16__.RAST.CDS.194
   MetaNetX MNXR69599

7. Orotidine-5-Phosphate Decarboxylase (OMPDC), EC 4.1.1.23
   H+ + Orotidine 5-phosphate => CO2 + UMP  (cytoplasm)
   Genes: Micrococcus_luteus_trpE16__.RAST.CDS.1240
   Rhea 11599; KEGG R00965; MetaNetX MNXR102190

8. dihydroorotic acid (menaquinone-8) (DHORD5), EC 1.3.5.2
   (S)-dihydroorotate + Menaquinone 8 => Menaquinol 8 + Orotate  (cytoplasm)
   Genes: Micrococcus_luteus_trpE16__.RAST.CDS.1206
   MetaNetX MNXR26702

9. yUMP synthetase (YUMPS), EC 4.2.1.70
   alpha-D-Ribose 5-phosphate + uracil <=> H2O + Pseudouridine 5-phosphate  (cytoplasm)
   Genes: (Micrococcus_luteus_trpE16__.RAST.CDS.697 and Micrococcus_luteus_trpE16__.RAST.CDS.1678) or unknown genes and Micrococcus_luteus_trpE16__.RAST.CDS.1391 and unknown gene and Micrococcus_luteus_trpE16__.RAST.CDS.1333 and Micrococcus_luteus_trpE16__.RAST.CDS.325)
   MetaNetX MNXR70083